Tricarboxylic acid cycle in Micromonospora jinlongensis

Class: Carbohydrate metabolism. Proteins placed by automatic annotation (unreviewed entries).

Sub-pathway: (S)-malate from fumarate
Step 1 of 1: fumarate hydratase (EC 4.2.1.2). Genes: fumC (HNR22_003499, A0A7Y9X229)
  (S)-malate = fumarate + H2O [RHEA:12460]

Sub-pathway: isocitrate from oxaloacetate
Step 1 of 2: citrate synthase (unknown stereospecificity) (EC 2.3.3.16); citrate (Si)-synthase (EC 2.3.3.1). Genes: HNR22_000495 (A0A7Z0BB24)
  oxaloacetate + acetyl-CoA + H2O = citrate + CoA + H(+) [RHEA:16845]
Step 2 of 2: aconitate hydratase (EC 4.2.1.3). Genes: HNR22_001934 (A0A7Z0BEB8)
  citrate = D-threo-isocitrate [RHEA:10336]

Sub-pathway: succinyl-CoA from 2-oxoglutarate (dehydrogenase route)
Step 1 of 1: dihydrolipoyllysine-residue succinyltransferase (EC 2.3.1.61); oxoglutarate dehydrogenase (succinyl-transferring) (EC 1.2.4.2). Genes: HNR22_002895 (A0A7Z0BDC2)
  N(6)-[(R)-dihydrolipoyl]-L-lysyl-[protein] + succinyl-CoA = N(6)-[(R)-S(8)-succinyldihydrolipoyl]-L-lysyl-[protein] + CoA [RHEA:15213]
  N(6)-[(R)-lipoyl]-L-lysyl-[protein] + 2-oxoglutarate + H(+) = N(6)-[(R)-S(8)-succinyldihydrolipoyl]-L-lysyl-[protein] + CO2 [RHEA:12188]

Sub-pathway: succinate from succinyl-CoA (ligase route)
Step 1 of 1: succinate--CoA ligase (ADP-forming) (EC 6.2.1.5); succinate--CoA ligase (GDP-forming) (EC 6.2.1.4). Genes: sucD (HNR22_003073, A0A7Z0BDX0), sucC (HNR22_003074, A0A7Z0BFE7)
  succinate + ATP + CoA = succinyl-CoA + ADP + phosphate [RHEA:17661]
  GTP + succinate + CoA = succinyl-CoA + GDP + phosphate [RHEA:22120]

Not placed at a step:
Other members. Genes: HNR22_001271 (A0A7Y9WYJ6), HNR22_004337 (A0A7Y9X683)
